NAD(+) biosynthesis in Adlercreutzia mucosicola

Class: Cofactor biosynthesis. Proteins placed by automatic annotation (unreviewed entries).

Sub-pathway: nicotinate D-ribonucleotide from nicotinate
Step 1 of 1: nicotinate phosphoribosyltransferase (EC 6.3.4.21). Genes: GKZ27_07470 (A0A6N8JNY2)
  5-phospho-alpha-D-ribose 1-diphosphate + nicotinate + ATP + H2O = nicotinate beta-D-ribonucleotide + ADP + phosphate + diphosphate [RHEA:36163]

Sub-pathway: deamido-NAD(+) from nicotinate D-ribonucleotide
Step 1 of 1: nicotinate-nucleotide adenylyltransferase (EC 2.7.7.18). Genes: nadD (GKZ27_07115, A0A6N8JMV6)
  nicotinate beta-D-ribonucleotide + ATP + H(+) = deamido-NAD(+) + diphosphate [RHEA:22860]

Sub-pathway: NAD(+) from deamido-NAD(+) (ammonia route)
Step 1 of 1: NAD(+) synthase (EC 6.3.1.5). Genes: nadE (GKZ27_03035, A0A6N8JKP8)
  deamido-NAD(+) + NH4(+) + ATP = AMP + diphosphate + NAD(+) + H(+) [RHEA:21188]
